Aromatic amino acid biosynthesis in Faecalibacillus intestinalis 14EGH31

Genome GCF_015097455.1 (Erysipelotrichia); 17 of 23 orthologous groups present.

- AroGA, 3-deoxy-D-arabino-heptulosonate 7-phosphate (DAHP) synthase (COG2876; EC 2.5.1.54): Fi14EGH31_RS03725 (WP_200765152.1, 338 aa), Fi14EGH31_RS03980 (WP_200765162.1, 338 aa)
  D-erythrose 4-phosphate + phosphoenolpyruvate + H2O = 7-phospho-2-dehydro-3-deoxy-D-arabino-heptonate + phosphate
- AroB, 3-dehydroquinate synthetase (COG0337; EC 4.2.3.4): Fi14EGH31_RS03985 (WP_118473906.1, 352 aa)
  7-phospho-2-dehydro-3-deoxy-D-arabino-heptonate = 3-dehydroquinate + phosphate
- AroD, 3-dehydroquinate dehydratase (COG0710; EC 4.2.1.10): Fi14EGH31_RS01650 (WP_022002291.1, 255 aa)
  3-dehydroquinate = 3-dehydroshikimate + H2O
- AroE, Shikimate 5-dehydrogenase (COG0169; EC 1.1.1.25): Fi14EGH31_RS12620 (WP_200764890.1, 288 aa), Fi14EGH31_RS15295 (WP_234697828.1, 159 aa)
  shikimate + NADP(+) = 3-dehydroshikimate + NADPH + H(+)
- AroK, Shikimate kinase (COG0703; EC 2.7.1.71): Fi14EGH31_RS04005 (WP_107030672.1, 162 aa)
  shikimate + ATP = 3-phosphoshikimate + ADP + H(+)
- AroA, 5-enolpyruvylshikimate-3-phosphate synthase (COG0128; EC 2.5.1.19): Fi14EGH31_RS03990 (WP_022001258.1, 428 aa)
  3-phosphoshikimate + phosphoenolpyruvate = 5-O-(1-carboxyvinyl)-3-phosphoshikimate + phosphate
- AroC, Chorismate synthase (COG0082; EC 4.2.3.5): Fi14EGH31_RS03995 (WP_117347314.1, 358 aa)
  5-O-(1-carboxyvinyl)-3-phosphoshikimate = chorismate + phosphate
- PheA, Chorismate mutase (COG1605; EC 5.4.99.5): Fi14EGH31_RS04000 (WP_117829405.1, 373 aa)
  chorismate = prephenate
- PheA2, Prephenate dehydratase (COG0077; EC 4.2.1.51): Fi14EGH31_RS04000 (WP_117829405.1, 373 aa)
  prephenate + H(+) = 3-phenylpyruvate + CO2 + H2O
- TyrA, Prephenate dehydrogenase (COG0287; EC 1.3.1.12): Fi14EGH31_RS08800 (WP_117346816.1, 277 aa)
  prephenate + NAD(+) = 3-(4-hydroxyphenyl)pyruvate + CO2 + NADH
- TrpE, Anthranilate/para-aminobenzoate synthases component I (COG0147): Fi14EGH31_RS10835 (WP_200764800.1, 490 aa)
- PabA, Anthranilate/para-aminobenzoate synthase component II (glutamine amidotransferase) (COG0512): Fi14EGH31_RS10830 (WP_118573242.1, 192 aa)
- TrpD, Anthranilate phosphoribosyltransferase glycosyltransferase domain (COG0547; EC 2.4.2.18): Fi14EGH31_RS10825 (WP_117346552.1, 335 aa)
  N-(5-phospho-beta-D-ribosyl)anthranilate + diphosphate = 5-phospho-alpha-D-ribose 1-diphosphate + anthranilate
- TrpF, Phosphoribosylanthranilate isomerase (COG0135; EC 5.3.1.24): Fi14EGH31_RS10815 (WP_117787479.1, 213 aa)
  N-(5-phospho-beta-D-ribosyl)anthranilate = 1-(2-carboxyphenylamino)-1-deoxy-D-ribulose 5-phosphate
- TrpC, Indole-3-glycerol phosphate synthase (COG0134; EC 4.1.1.48): Fi14EGH31_RS10820 (WP_117864806.1, 263 aa)
  1-(2-carboxyphenylamino)-1-deoxy-D-ribulose 5-phosphate + H(+) = (1S,2R)-1-C-(indol-3-yl)glycerol 3-phosphate + CO2 + H2O
- TrpA, Tryptophan synthase alpha chain (COG0159; EC 4.2.1.20): Fi14EGH31_RS10805 (WP_117828426.1, 257 aa)
  (1S,2R)-1-C-(indol-3-yl)glycerol 3-phosphate + L-serine = D-glyceraldehyde 3-phosphate + L-tryptophan + H2O
- TrpB, Tryptophan synthase beta chain (COG0133; EC 4.2.1.20): Fi14EGH31_RS10810 (WP_117787481.1, 393 aa)
  (1S,2R)-1-C-(indol-3-yl)glycerol 3-phosphate + L-serine = D-glyceraldehyde 3-phosphate + L-tryptophan + H2O
Not found in this genome: AroG1 (COG0722), AroG2 (COG3200), AroQ (COG0757), AroK2 (COG1685), AroH (COG4401), TrpB2 (COG1350)
